Isoleucine, leucine, valine biosynthesis in Basilea psittacipulmonis DSM 24701

Genome GCF_000743945.1 (Betaproteobacteria); 11 of 11 orthologous groups present.

- IlvA, Threonine deaminase (COG1171; EC 4.3.1.19): IX83_RS01210 (WP_038498240.1, 505 aa)
- IlvB, Acetolactate synthase large subunit (COG0028; EC 2.2.1.6): IX83_RS07280 (WP_038500838.1, 578 aa)
- IlvH, Acetolactate synthase small subunit (COG0440; EC 2.2.1.6): IX83_RS07275 (WP_038500835.1, 163 aa)
- IlvC, Ketol-acid reductoisomerase (COG0059; EC 1.1.1.86): IX83_RS07270 (WP_038500832.1, 338 aa)
- IlvD, Dihydroxyacid dehydratase (COG0129; EC 4.2.1.9): IX83_RS02025 (WP_038498626.1, 620 aa)
- LeuA, Isopropylmalate synthase (COG0119; EC 2.3.3.13): IX83_RS00635 (WP_038501357.1, 562 aa)
- LeuC, 3-isopropylmalate dehydratase large subunit (COG0065; EC 4.2.1.33): IX83_RS05610 (WP_038500108.1, 468 aa)
- LeuD, 3-isopropylmalate dehydratase small subunit (COG0066; EC 4.2.1.33): IX83_RS05605 (WP_038500105.1, 216 aa)
- IlvE, Branched-chain amino acid aminotransferase (COG0115; EC 2.6.1.42): IX83_RS00475 (WP_038497905.1, 288 aa), IX83_RS08260 (WP_038501280.1, 585 aa)
- AspB, Alanine aminotransferase (COG0436; EC 2.6.1.2): IX83_RS01865 (WP_038498544.1, 383 aa), IX83_RS05065 (WP_038499883.1, 398 aa)
- TyrB, Aromatic amino acid transferase (COG1448; EC 2.6.1.57): IX83_RS04790 (WP_038499790.1, 400 aa), IX83_RS08065 (WP_077315937.1, 396 aa)
